DUMP biosynthesis in Terrimicrobium sacchariphilum

Class: Pyrimidine metabolism. Proteins placed by automatic annotation (unreviewed entries).

Sub-pathway: dUMP from dCTP (dUTP route)
Step 1 of 2: dCTP deaminase (EC 3.5.4.13). Genes: dcd (TSACC_22645, A0A146G9W0)
  dCTP + H2O + H(+) = dUTP + NH4(+) [RHEA:22680]
